RNA processing > RNA modification > tRNA methylation > TRM11-TRM112 tRNA guanosine-methyltransferase complex > component TRM11
Brassica oleracea, MapMan bin assignment (PLAZA 5.0)

Identifier: 16.5.7.5.1
Parent bin: RNA processing > RNA modification > tRNA methylation > TRM11-TRM112 tRNA guanosine-methyltransferase complex

Genes assigned to this bin (4):
BolC2t11366H, BolC2t11379H, BolC2t11381H, BolC7t44069H
